Lysine biosynthesis II

Organism: Salvia hispanica
Source: Plant Reactome R-SHI-1119283; GO: obsolete L-lysine biosynthetic process via diaminopimelate and L-2-acetamido-6-oxoheptanedioate (GO:0033360)

Inferred computationally, by protein orthology, from the curated rice pathway; names of forms and residue numbers follow that pathway's proteins.

Parent pathway: Amino acid biosynthesis

Steps in order:

Step 1: aspartate kinase
Inputs: L-Asp + ATP
Outputs: L-aspartyl-4-phosphate + ADP
Compartment: cytosol
Catalysed by: aspartate kinase, aspartate kinase activity (EC 2.7.2.4)
Where:
  L-Asp = L-aspartate(1-)
  L-aspartyl-4-phosphate = 4-phospho-L-aspartic acid
  aspartate kinase = any of Homologues of aspartokinase (LOC_OS03G63330.1), Homologues of bifunctional aspartokinase/homoserine dehydrogenase (LOC_OS08G25390.1)
  Homologues of aspartokinase (LOC_OS03G63330.1) = any of g16800, g11288
  Homologues of bifunctional aspartokinase/homoserine dehydrogenase (LOC_OS08G25390.1) = any of g37468, g9520
Next: step 2
Leads on, in another pathway, to: aspartate-semialdehyde dehydrogenase plastidic (in Lysine biosynthesis VI)

Step 2: aspartate-semialdehyde dehydrogenase
Inputs: L-aspartyl-4-phosphate + NADPH + H+
Outputs: L-aspartate-semialdehyde + NADP+ + Pi
Compartment: cytosol
Catalysed by: aspartate-semialdehyde dehydrogenase, aspartate-semialdehyde dehydrogenase (NADP+) activity (EC 1.2.1.11)
Where:
  L-aspartate-semialdehyde = L-aspartic 4-semialdehyde
  aspartate-semialdehyde dehydrogenase = any of g12089, g18826
Next: step 3
Leads on, in another pathway, to: homoserine dehydrogenase (in Homoserine biosynthesis)

Step 3: dihydrodipicolinate synthase
Inputs: L-aspartate-semialdehyde + PYR
Outputs: L-2,3-dihydrodipicolinate + 2 H2O
Compartment: cytosol
Catalysed by: Homologues of dihydrodipicolinate synthase (LOC_OS04G18200.1), 4-hydroxy-tetrahydrodipicolinate synthase activity (EC 4.3.3.7)
Where:
  PYR = pyruvate
  L-2,3-dihydrodipicolinate = (S)-2,3-dihydrodipicolinic acid
  Homologues of dihydrodipicolinate synthase (LOC_OS04G18200.1) = any of g15570, g7385, g48297
Next: step 4
Leads on, in another pathway, to: dihydrodipicolinate reductase plastidic (in Lysine biosynthesis VI)

Step 4: dihydrodipicolinate reductase
Inputs: L-2,3-dihydrodipicolinate + NAD(P)H + H+
Outputs: tetrahydrodipicolinate + NAD(P)+
Compartment: cytosol
Catalysed by: dihydrodipicolinate reductase, 4-hydroxy-tetrahydrodipicolinate reductase activity (EC 1.17.1.8)
Where:
  NAD(P)H = any of NADH, NADPH
  tetrahydrodipicolinate = (S)-2,3,4,5-tetrahydrodipicolinate(2-)
  NAD(P)+ = any of NAD+, NADP+
  dihydrodipicolinate reductase = any of g41506, g12089, Homologues of dihydrodipicolinate reductase (LOC_OS02G24020.1), g44171, g13015, g34455
  Homologues of dihydrodipicolinate reductase (LOC_OS02G24020.1) = any of g48130, g25434
Leads on, in another pathway, to: diaminopimelate aminotransferase plastidic (in Lysine biosynthesis VI)

Step 5: diaminopimelate epimerase
Inputs: L,L-diaminopimelate
Outputs: meso-diaminopimelate
Compartment: cytosol
Catalysed by: g15307, diaminopimelate epimerase activity (EC 5.1.1.7)
Where:
  L,L-diaminopimelate = LL-2,6-diaminopimelic acid
  meso-diaminopimelate = meso-2,6-diaminopimelic acid
Next: step 6
Leads on, in another pathway, to: diaminopimelate decarboxylase plastidic (in Lysine biosynthesis VI)

Step 6: diaminopimelate decarboxylase
Inputs: meso-diaminopimelate
Outputs: CO2 + L-Lys
Compartment: cytosol
Catalysed by: Homologues of pyridoxal-dependent decarboxylase protein (LOC_OS02G24354.1), diaminopimelate decarboxylase activity (EC 4.1.1.20)
Where:
  L-Lys = L-lysinium(1+)
  Homologues of pyridoxal-dependent decarboxylase protein (LOC_OS02G24354.1) = any of g7722, g12158

Members (18): g11288, g12089, g12158, g13015, g15307, g15570, g16800, g18826, g25434, g34455, g37468, g41506, g44171, g48130, g48297, g7385, g7722, g9520